A KEGG organism pathway
Organism: Burkholderia anthina (Prokaryotes > Bacteria > Betaproteobacteria > Burkholderia)
Derived from the reference map by orthology, which does not show that the pathway is active here.
Only part of this genome's gene assignments is listed here.

Reaction sequence 1 (genes listed for only part of it)
(1) Acetyl-CoA + Oxaloacetate <=> Citrate. Citrate + CoA <=> Acetyl-CoA + H2O + Oxaloacetate (R00351, EC 2.3.3.1, 2.3.3.5). Catalysed by citrate synthase: JFN94_13025; 2-methylcitrate synthase: prpC (JFN94_17645).
(2) Citrate <=> cis-Aconitate. Citrate <=> cis-Aconitate + H2O (R01325, EC 4.2.1.3). Catalysed by aconitate hydratase A / 2-methylisocitrate dehydratase: acnA (JFN94_22385).
(3) cis-Aconitate <=> Isocitrate. Isocitrate <=> cis-Aconitate + H2O (R01900, EC 4.2.1.3). Catalysed by aconitate hydratase A / 2-methylisocitrate dehydratase: acnA.
(4) Isocitrate => Glyoxylate. Isocitrate <=> Succinate + Glyoxylate (R00479, EC 4.1.3.1). Catalysed by isocitrate/methylisocitrate lyase: aceA (JFN94_10315), JFN94_25495.
(5) Acetyl-CoA + Glyoxylate <=> (S)-Malate. (S)-Malate + CoA <=> Acetyl-CoA + H2O + Glyoxylate (R00472, EC 2.3.3.9). Catalysed by malate synthase: JFN94_10335.
(6) (S)-Malate <=> Oxaloacetate. Reaction R00342.

Further reactions
Acetyl-CoA => Acetoacetyl-CoA. 2 Acetyl-CoA <=> CoA + Acetoacetyl-CoA (R00238, EC 2.3.1.9). Catalysed by acetyl-CoA C-acetyltransferase: JFN94_09000, JFN94_09580, JFN94_14230, JFN94_25750, JFN94_25780.
Acetoacetyl-CoA => (R)-3-Hydroxybutanoyl-CoA. (R)-3-Hydroxybutanoyl-CoA + NADP+ <=> Acetoacetyl-CoA + NADPH + H+ (R01977, EC 1.1.1.36). Catalysed by acetoacetyl-CoA reductase: JFN94_08995.
2-Phosphoglycolate => Glycolate. 2-Phosphoglycolate + H2O <=> Glycolate + Orthophosphate (R01334, EC 3.1.3.18). Catalysed by phosphoglycolate phosphatase: JFN94_28375.
Glycolate + Oxygen <=> Glyoxylate + Hydrogen peroxide (R00475, EC 1.1.3.15). Catalysed by glycolate dehydrogenase FAD-linked subunit: glcD (JFN94_18105); glycolate dehydrogenase FAD-binding subunit: glcE (JFN94_03375), glcE (JFN94_18110); glycolate dehydrogenase iron-sulfur subunit: glcF (JFN94_03370), glcF (JFN94_18115).
Glyoxylate + L-Glutamate => 2-Oxoglutarate + Glycine. Glycine + 2-Oxoglutarate <=> Glyoxylate + L-Glutamate (R00372, EC 2.6.1.-). Catalysed by 2-aminoadipate transaminase: JFN94_12065.
Glyoxylate => Glycine. L-Alanine + Glyoxylate <=> Pyruvate + Glycine (R00369, EC 2.6.1.-). Catalysed by 2-aminoadipate transaminase: JFN94_12065.
Glycine => Ammonia. Glycine + Tetrahydrofolate + NAD+ <=> 5,10-Methylenetetrahydrofolate + Ammonia + CO2 + NADH + H+ (R01221, EC 1.4.1.27). Catalysed by glycine cleavage system P protein (glycine dehydrogenase): gcvP (JFN94_00705); dihydrolipoyl dehydrogenase: lpdA (JFN94_06080), lpdA (JFN94_07685), lpdA (JFN94_10855); glycine cleavage system T protein (aminomethyltransferase): gcvT (JFN94_00715); glycine cleavage system H protein: gcvH (JFN94_00710).
Glyoxylate => 2-Hydroxy-3-oxopropanoate. 2 Glyoxylate <=> 2-Hydroxy-3-oxopropanoate + CO2 (R00013, EC 4.1.1.47). Catalysed by tartronate-semialdehyde synthase: gcl (JFN94_09445).
Formate <=> CO2. Formate + NAD+ <=> H+ + CO2 + NADH (R00519, EC 1.17.1.9). Catalysed by formate dehydrogenase major subunit: fdhF (JFN94_04970), fdnG (JFN94_22660); formate dehydrogenase iron-sulfur subunit: fdxH (JFN94_22665); formate dehydrogenase subunit gamma: JFN94_04980, JFN94_22670.
Glycolaldehyde <=> Glycolate. Glycolaldehyde + NAD+ + H2O <=> Glycolate + NADH + H+ (R01333, EC 1.2.1.21). Catalysed by lactaldehyde dehydrogenase / glycolaldehyde dehydrogenase: aldA (JFN94_19580).
Glycolate => Glyoxylate. Glycolate + Acceptor <=> Glyoxylate + Reduced acceptor (R00476, EC 1.1.99.14). Catalysed by glycolate dehydrogenase FAD-linked subunit: glcD; glycolate dehydrogenase FAD-binding subunit: glcE; glycolate dehydrogenase iron-sulfur subunit: glcF.
L-Glutamate => L-Glutamine. ATP + L-Glutamate + Ammonia <=> ADP + Orthophosphate + L-Glutamine (R00253, EC 6.3.1.2). Catalysed by glutamine synthetase: glnA (JFN94_10945), JFN94_15295.
Hydroxypyruvate <=> 2-Hydroxy-3-oxopropanoate (R01394, EC 5.3.1.22). Catalysed by hydroxypyruvate isomerase: hyi (JFN94_09450).
D-Glycerate => 2-Phospho-D-glycerate. D-Glycerate + ATP <=> 2-Phospho-D-glycerate + ADP (R08572, EC 2.7.1.165). Catalysed by glycerate 2-kinase: JFN94_09695.
4-Hydroxy-2-oxoglutarate <=> Pyruvate + Glyoxylate (R00470, EC 4.1.3.42). Catalysed by 2-dehydro-3-deoxyphosphogluconate aldolase / (4S)-4-hydroxy-2-oxoglutarate aldolase: eda (JFN94_03030).
N-Formylderivatives => Formate. N-Formyl-L-glutamate + H2O <=> Formate + L-Glutamate (R00525, EC 3.5.1.68). Catalysed by N-formylglutamate deformylase: hutG (JFN94_11060).
N-Formylderivatives => Formate. 10-Formyltetrahydrofolate + H2O <=> Formate + Tetrahydrofolate (R00944, EC 3.5.1.10). Catalysed by formyltetrahydrofolate deformylase: purU (JFN94_14275), purU (JFN94_29430).
N-Formylderivatives => Formate. L-Formylkynurenine + H2O <=> Formate + L-Kynurenine (R01959, EC 3.5.1.9). Catalysed by arylformamidase: JFN94_08615; arylformamidase: kynB (JFN94_13240).

This pathway is Glyoxylate and dicarboxylate metabolism - Burkholderia anthina.
KEGG pathway bann00630
Class: Metabolism > Carbohydrate metabolism

Modules complete in this genome
Glyoxylate cycle (M00012)
Glycine cleavage system (M00621)
